EMBL GEMs Actibacterium mucosum KCTC 23349: Glycerolipid metabolism
Organism: Actibacterium mucosum KCTC 23349
3 reactions and 5 genes.
The model file names no subsystems; reactions are grouped by the subsystem or pathway that their identifiers have in BiGG, VMH, KEGG or MetaCyc, so a group may be only a fragment of its pathway.

reaction | equation | compartment | EC | gene rule | PMID
ALCD19y: Alcohol dehydrogenase  glycerol  NADP | D-Glyceraldehyde + H+ + NADPH -> Glycerol + NADP+ | cytosol | 1.1.1.72 | WP_035259060.1 or WP_035260937.1 | -
DHAK: Dihydroxyacetone kinase | ATP + Dihydroxyacetone -> ADP + Dihydroxyacetone phosphate + H+ | cytosol | 2.7.1.29 | WP_035256274.1 or WP_035261761.1 | -
GLYALDDr: D-Glyceraldehyde dehydrogenase | D-Glyceraldehyde + H2O + NAD+ -> (R)-Glycerate + 2 H+ + NADH | cytosol | 1.2.1.3 | WP_035260137.1 | -

Genes: WP_035259060.1, WP_035260937.1, WP_035256274.1, WP_035261761.1, WP_035260137.1